Clusters of the STRING functional association network
Organism: Oenococcus oeni

Mixed, incl. KOW (Kyprides, Ouzounis, Woese) motif., and Nucleotide-binding alpha-beta plait domain superfamily: rplD (LSU ribosomal protein L4P); rplW (LSU ribosomal protein L23P); rplV (LSU ribosomal protein L22P); rplP (LSU ribosomal protein L16P); rpmC (LSU ribosomal protein L29P); rplX (LSU ribosomal protein L24P)
Mixed, incl. Lysin motif, and Ami_3: OEOE_0378 (N-acetylmuramoyl-L-alanine amidase); OEOE_0469 (Microcin C7 immunity protein, Serine peptidase, MEROPS family S66); OEOE_0588 (N-acetylmuramoyl-L-alanine amidase); OEOE_0805 (Cell wall-associated hydrolase); OEOE_0919 (Membrane-associated serine protease); OEOE_1199 (Muramidase with LysM repeats); OEOE_1200 (Hypothetical protein); OEOE_1247 (Muramidase (flagellum-specific)); OEOE_1428 (tRNA-dihydrouridine synthase); OEOE_1429 (Cell wall-associated hydrolase); OEOE_1430 (Cell wall-associated hydrolase with LysM domains)
Ami_3, and Endopeptidase, NLPC/P60 domain: OEOE_0378 (N-acetylmuramoyl-L-alanine amidase); OEOE_0588 (N-acetylmuramoyl-L-alanine amidase); OEOE_0805 (Cell wall-associated hydrolase); OEOE_0919 (Membrane-associated serine protease); OEOE_1247 (Muramidase (flagellum-specific))
FemABX peptidyl transferase, and Cobalamin metabolic process: OEOE_0882 (Peptidoglycan interpeptide bridge formation enzyme); OEOE_1442 (Peptidoglycan interpeptide bridge formation enzyme); OEOE_1443 (Sortase (surface protein transpeptidase)); OEOE_1444 (Peptidoglycan interpeptide bridge formation enzyme); OEOE_1599 (UDP-N-acetylmuramyl tripeptide synthase); OEOE_1600 (Predicted glutamine amidotransferase)
Mixed, incl. Cellular response to stimulus, and RNA processing: OEOE_0165 (Phosphoglycerol transferase-like protein, alkaline phosphatase superfa); rexB (DNA helicase/exodeoxyribonuclease V, subunit B); addA (DNA helicase/exodeoxyribonuclease V, subunit A); OEOE_0435 (Transcriptional regulator); OEOE_0493 (Polysaccharide transport membrane protein); OEOE_0652 (Phosphoglycerol transferase-like protein, alkaline phosphatase superfa); OEOE_0679 (Predicted hydrocarbon binding protein, V4R domain); OEOE_0901 (Hypothetical protein); OEOE_0902 (DNA repair exonuclease); OEOE_0903 (DNA repair ATPase); OEOE_0904 (Predicted HD-superfamily hydrolase); OEOE_0905 (Predicted hydrolase of the HAD superfamily); OEOE_0906 (Predicted GTPase); OEOE_0907 (RNA-binding protein, KH domain); nadD (Nicotinate-nucleotide adenylyltransferase); OEOE_0909 (NAD metabolism hydrolase of HD superfamily); rsfS (Iojap family protein); OEOE_0911 (SAM-dependent methyltransferase); tmcAL (Predicted nucleotidyltransferase); OEOE_0913 (Predicted metal-binding, possibly nucleic acid-binding protein); OEOE_0915 (rRNA methylase); OEOE_0916 (Transcriptional regulator); OEOE_0971 (Hypothetical protein); OEOE_0972 (Hypothetical protein); OEOE_1077 (Fibronectin-binding protein); OEOE_1093 (Hypothetical protein); recU (Penicillin-binding protein-related factor A, putative recombinase); OEOE_1158 (Pseudouridylate synthase, 23S RNA-specific); OEOE_1160 (Oligopeptidase F, Metallo peptidase, MEROPS family M03B); OEOE_1161 (Competence protein); OEOE_1162 (Negative regulator of genetic competence, sporulation and motility); OEOE_1163 (Hypothetical protein); OEOE_1164 (Hypothetical protein); OEOE_1165 (RNase H-like ribonuclease); OEOE_1166 (Hypothetical protein); alaS (alanyl-tRNA synthetase); trmB (tRNA (guanine-N(7)-)-methyltransferase); OEOE_1273 (Predicted ABC-type exoprotein transport system, permease component); OEOE_1274 (ABC-type multidrug transport system, ATPase component); OEOE_1275 (Diadenosine tetraphosphate (Ap4A) hydrolase related HIT family hydrola); OEOE_1276 (Hypothetical protein); OEOE_1277 (Parvulin-like peptidyl-prolyl isomerase); OEOE_1281 (BS_ysoA related protein with TPR repeats); ezrA (Negative regulator of septation ring formation); ung (Uracil-DNA glycosylase); OEOE_1440 (Superfamily I DNA and RNA helicase); OEOE_1654 (Hypothetical protein); OEOE_1655 (Hypothetical protein); dacA (Hypothetical protein); OEOE_1657 (Sodium/proton antiporter, CPA1 family); OEOE_1659 (Exonuclease III); rpoE (DNA-directed RNA polymerase, delta subunit); OEOE_1789 (Hypothetical protein); OEOE_1790 (HD superfamily phosphohydrolase)
Mixed, incl. Cellular response to stimulus, and Ribosome biogenesis: OEOE_0165 (Phosphoglycerol transferase-like protein, alkaline phosphatase superfa); rexB (DNA helicase/exodeoxyribonuclease V, subunit B); addA (DNA helicase/exodeoxyribonuclease V, subunit A); OEOE_0435 (Transcriptional regulator); OEOE_0493 (Polysaccharide transport membrane protein); OEOE_0652 (Phosphoglycerol transferase-like protein, alkaline phosphatase superfa); OEOE_0679 (Predicted hydrocarbon binding protein, V4R domain); OEOE_0901 (Hypothetical protein); OEOE_0902 (DNA repair exonuclease); OEOE_0903 (DNA repair ATPase); OEOE_0904 (Predicted HD-superfamily hydrolase); OEOE_0905 (Predicted hydrolase of the HAD superfamily); OEOE_0906 (Predicted GTPase); OEOE_0907 (RNA-binding protein, KH domain); nadD (Nicotinate-nucleotide adenylyltransferase); OEOE_0909 (NAD metabolism hydrolase of HD superfamily); rsfS (Iojap family protein); OEOE_0911 (SAM-dependent methyltransferase); tmcAL (Predicted nucleotidyltransferase); OEOE_0913 (Predicted metal-binding, possibly nucleic acid-binding protein); OEOE_0915 (rRNA methylase); OEOE_0916 (Transcriptional regulator); OEOE_0971 (Hypothetical protein); OEOE_0972 (Hypothetical protein); OEOE_1077 (Fibronectin-binding protein); OEOE_1093 (Hypothetical protein); recU (Penicillin-binding protein-related factor A, putative recombinase); OEOE_1158 (Pseudouridylate synthase, 23S RNA-specific); OEOE_1160 (Oligopeptidase F, Metallo peptidase, MEROPS family M03B); OEOE_1161 (Competence protein); OEOE_1162 (Negative regulator of genetic competence, sporulation and motility); OEOE_1163 (Hypothetical protein); OEOE_1164 (Hypothetical protein); OEOE_1165 (RNase H-like ribonuclease); OEOE_1166 (Hypothetical protein); alaS (alanyl-tRNA synthetase); OEOE_1277 (Parvulin-like peptidyl-prolyl isomerase); OEOE_1281 (BS_ysoA related protein with TPR repeats); ezrA (Negative regulator of septation ring formation); ung (Uracil-DNA glycosylase); OEOE_1440 (Superfamily I DNA and RNA helicase); OEOE_1654 (Hypothetical protein); OEOE_1655 (Hypothetical protein); dacA (Hypothetical protein); OEOE_1657 (Sodium/proton antiporter, CPA1 family); OEOE_1659 (Exonuclease III); rpoE (DNA-directed RNA polymerase, delta subunit); OEOE_1789 (Hypothetical protein); OEOE_1790 (HD superfamily phosphohydrolase)
Mixed, incl. Organelle organization, and HD domain: OEOE_0165 (Phosphoglycerol transferase-like protein, alkaline phosphatase superfa); rexB (DNA helicase/exodeoxyribonuclease V, subunit B); addA (DNA helicase/exodeoxyribonuclease V, subunit A); OEOE_0435 (Transcriptional regulator); OEOE_0493 (Polysaccharide transport membrane protein); OEOE_0652 (Phosphoglycerol transferase-like protein, alkaline phosphatase superfa); OEOE_0679 (Predicted hydrocarbon binding protein, V4R domain); OEOE_0901 (Hypothetical protein); OEOE_0902 (DNA repair exonuclease); OEOE_0903 (DNA repair ATPase); OEOE_0904 (Predicted HD-superfamily hydrolase); OEOE_0905 (Predicted hydrolase of the HAD superfamily); OEOE_0906 (Predicted GTPase); OEOE_0907 (RNA-binding protein, KH domain); nadD (Nicotinate-nucleotide adenylyltransferase); OEOE_0909 (NAD metabolism hydrolase of HD superfamily); rsfS (Iojap family protein); OEOE_0911 (SAM-dependent methyltransferase); tmcAL (Predicted nucleotidyltransferase); OEOE_0913 (Predicted metal-binding, possibly nucleic acid-binding protein); OEOE_0915 (rRNA methylase); OEOE_0916 (Transcriptional regulator); OEOE_0971 (Hypothetical protein); OEOE_0972 (Hypothetical protein); OEOE_1077 (Fibronectin-binding protein); OEOE_1093 (Hypothetical protein); recU (Penicillin-binding protein-related factor A, putative recombinase); OEOE_1158 (Pseudouridylate synthase, 23S RNA-specific); OEOE_1160 (Oligopeptidase F, Metallo peptidase, MEROPS family M03B); OEOE_1161 (Competence protein); OEOE_1162 (Negative regulator of genetic competence, sporulation and motility); OEOE_1163 (Hypothetical protein); OEOE_1164 (Hypothetical protein); OEOE_1165 (RNase H-like ribonuclease); OEOE_1166 (Hypothetical protein); alaS (alanyl-tRNA synthetase); OEOE_1277 (Parvulin-like peptidyl-prolyl isomerase); OEOE_1281 (BS_ysoA related protein with TPR repeats); ezrA (Negative regulator of septation ring formation); OEOE_1440 (Superfamily I DNA and RNA helicase); rpoE (DNA-directed RNA polymerase, delta subunit); OEOE_1789 (Hypothetical protein); OEOE_1790 (HD superfamily phosphohydrolase)
Mixed, incl. Organelle organization, and HD domain: OEOE_0165 (Phosphoglycerol transferase-like protein, alkaline phosphatase superfa); rexB (DNA helicase/exodeoxyribonuclease V, subunit B); addA (DNA helicase/exodeoxyribonuclease V, subunit A); OEOE_0435 (Transcriptional regulator); OEOE_0493 (Polysaccharide transport membrane protein); OEOE_0652 (Phosphoglycerol transferase-like protein, alkaline phosphatase superfa); OEOE_0679 (Predicted hydrocarbon binding protein, V4R domain); OEOE_0901 (Hypothetical protein); OEOE_0902 (DNA repair exonuclease); OEOE_0903 (DNA repair ATPase); OEOE_0904 (Predicted HD-superfamily hydrolase); OEOE_0905 (Predicted hydrolase of the HAD superfamily); OEOE_0906 (Predicted GTPase); OEOE_0907 (RNA-binding protein, KH domain); nadD (Nicotinate-nucleotide adenylyltransferase); OEOE_0909 (NAD metabolism hydrolase of HD superfamily); rsfS (Iojap family protein); OEOE_0911 (SAM-dependent methyltransferase); tmcAL (Predicted nucleotidyltransferase); OEOE_0913 (Predicted metal-binding, possibly nucleic acid-binding protein); OEOE_0915 (rRNA methylase); OEOE_0916 (Transcriptional regulator); OEOE_0971 (Hypothetical protein); OEOE_0972 (Hypothetical protein); OEOE_1077 (Fibronectin-binding protein); OEOE_1093 (Hypothetical protein); recU (Penicillin-binding protein-related factor A, putative recombinase); OEOE_1164 (Hypothetical protein); OEOE_1165 (RNase H-like ribonuclease); OEOE_1166 (Hypothetical protein); alaS (alanyl-tRNA synthetase); OEOE_1277 (Parvulin-like peptidyl-prolyl isomerase); OEOE_1281 (BS_ysoA related protein with TPR repeats); ezrA (Negative regulator of septation ring formation); OEOE_1440 (Superfamily I DNA and RNA helicase); rpoE (DNA-directed RNA polymerase, delta subunit); OEOE_1789 (Hypothetical protein); OEOE_1790 (HD superfamily phosphohydrolase)
Mixed, incl. Sulfatase, and Double-strand break repair: OEOE_0165 (Phosphoglycerol transferase-like protein, alkaline phosphatase superfa); rexB (DNA helicase/exodeoxyribonuclease V, subunit B); addA (DNA helicase/exodeoxyribonuclease V, subunit A); OEOE_0435 (Transcriptional regulator); OEOE_0493 (Polysaccharide transport membrane protein); OEOE_0652 (Phosphoglycerol transferase-like protein, alkaline phosphatase superfa); OEOE_0679 (Predicted hydrocarbon binding protein, V4R domain); OEOE_0971 (Hypothetical protein); OEOE_0972 (Hypothetical protein); OEOE_1077 (Fibronectin-binding protein); OEOE_1093 (Hypothetical protein); recU (Penicillin-binding protein-related factor A, putative recombinase); OEOE_1164 (Hypothetical protein); OEOE_1165 (RNase H-like ribonuclease); OEOE_1166 (Hypothetical protein); alaS (alanyl-tRNA synthetase); OEOE_1277 (Parvulin-like peptidyl-prolyl isomerase); OEOE_1281 (BS_ysoA related protein with TPR repeats); ezrA (Negative regulator of septation ring formation)
Mixed, incl. Sulfatase, and tRNA endonuclease-like domain superfamily: OEOE_0165 (Phosphoglycerol transferase-like protein, alkaline phosphatase superfa); OEOE_0652 (Phosphoglycerol transferase-like protein, alkaline phosphatase superfa); OEOE_0679 (Predicted hydrocarbon binding protein, V4R domain); OEOE_1093 (Hypothetical protein); recU (Penicillin-binding protein-related factor A, putative recombinase); OEOE_1277 (Parvulin-like peptidyl-prolyl isomerase)
Mixed, incl. RNA capping, and Threonyl/alanyl tRNA synthetase, SAD: OEOE_1164 (Hypothetical protein); OEOE_1165 (RNase H-like ribonuclease); OEOE_1166 (Hypothetical protein); alaS (alanyl-tRNA synthetase); OEOE_1281 (BS_ysoA related protein with TPR repeats)
Mixed, incl. Negative regulation of nitrogen compound metabolic process, and HD domain: OEOE_0901 (Hypothetical protein); OEOE_0902 (DNA repair exonuclease); OEOE_0903 (DNA repair ATPase); OEOE_0904 (Predicted HD-superfamily hydrolase); OEOE_0905 (Predicted hydrolase of the HAD superfamily); OEOE_0906 (Predicted GTPase); OEOE_0907 (RNA-binding protein, KH domain); nadD (Nicotinate-nucleotide adenylyltransferase); OEOE_0909 (NAD metabolism hydrolase of HD superfamily); rsfS (Iojap family protein); OEOE_0911 (SAM-dependent methyltransferase); tmcAL (Predicted nucleotidyltransferase); OEOE_0913 (Predicted metal-binding, possibly nucleic acid-binding protein); OEOE_0915 (rRNA methylase); OEOE_0916 (Transcriptional regulator)
Mixed, incl. Ribosome assembly, and NAD biosynthetic process: OEOE_0906 (Predicted GTPase); OEOE_0907 (RNA-binding protein, KH domain); nadD (Nicotinate-nucleotide adenylyltransferase); OEOE_0909 (NAD metabolism hydrolase of HD superfamily); rsfS (Iojap family protein); OEOE_0911 (SAM-dependent methyltransferase); OEOE_0915 (rRNA methylase)
Large ribosomal subunit, and K Homology domain, type 2: rplC (LSU ribosomal protein L3P); rplB (LSU ribosomal protein L2P); rpsC (SSU ribosomal protein S3P); rplN (LSU ribosomal protein L14P); rplE (LSU ribosomal protein L5P)
Establishment of competence for transformation, and Oligopeptidase F: OEOE_1158 (Pseudouridylate synthase, 23S RNA-specific); OEOE_1160 (Oligopeptidase F, Metallo peptidase, MEROPS family M03B); OEOE_1161 (Competence protein); OEOE_1162 (Negative regulator of genetic competence, sporulation and motility); OEOE_1163 (Hypothetical protein)
Mixed, incl. Base excision repair, and Cation/H+ exchanger: ung (Uracil-DNA glycosylase); OEOE_1654 (Hypothetical protein); OEOE_1655 (Hypothetical protein); dacA (Hypothetical protein); OEOE_1657 (Sodium/proton antiporter, CPA1 family); OEOE_1659 (Exonuclease III)
Mixed, incl. HIT domain, and RNA (guanine-N7)-methylation: trmB (tRNA (guanine-N(7)-)-methyltransferase); OEOE_1273 (Predicted ABC-type exoprotein transport system, permease component); OEOE_1274 (ABC-type multidrug transport system, ATPase component); OEOE_1275 (Diadenosine tetraphosphate (Ap4A) hydrolase related HIT family hydrola); OEOE_1276 (Hypothetical protein)
Mixed, incl. Aminopeptidase, and Polyketide synthase, enoylreductase domain: OEOE_0241 (Alpha/beta hydrolase superfamily enzyme); OEOE_0574 (Xaa-Pro aminopeptidase, Metallo peptidase, MEROPS family M24B); OEOE_0575 (Phosphoglycerate dehydrogenase related enzyme); OEOE_0576 (Tricorn interacting aminopeptidase F1, Serine peptidase, MEROPS family); ruvA (Holliday junction DNA helicase subunit RuvA); ruvB (Holliday junction DNA helicase subunit RuvB); queA (S-adenosylmethionine--tRNA ribosyltransferase-isomerase); OEOE_0580 (Penicillin amidase, Cysteine peptidase, MEROPS family C59); OEOE_0582 (Hypothetical protein); OEOE_0583 (Hypothetical protein); OEOE_0584 (NADPH:quinone reductase-like Zn-dependent oxidoreductase); OEOE_0585 (Hypothetical protein); OEOE_0586 (Hypothetical protein); OEOE_1038 (Penicillin amidase, Cysteine peptidase, MEROPS family C59); OEOE_1058 (Lysyl aminopeptidase, Metallo peptidase, MEROPS family M01); OEOE_1063 (Dipeptidase); OEOE_1064 (Tricorn interacting aminopeptidase F1, Serine peptidase, MEROPS family); OEOE_1066 (D-alanyl-D-alanine carboxypeptidase); OEOE_1067 (Beta-lactamase class A); OEOE_1068 (L-alanine-DL-glutamate epimerase-like enzyme of enolase superfamily); OEOE_1070 (Exonuclease RecJ); rnz (RNAse Z); obg (Predicted GTPase); OEOE_1074 (Predicted membrane protein); OEOE_1075 (Hypothetical protein); cshB (Superfamily II DNA and RNA helicase); OEOE_1286 (Phosphoesterase, DHH family protein); OEOE_1287 (Metal-dependent hydrolase of the beta-lactamase superfamily I); tgt (tRNA-guanine transglycosylase); OEOE_1290 (NADPH:quinone reductase-like Zn-dependent oxidoreductase); OEOE_1358 (NADPH:quinone reductase-like Zn-dependent oxidoreductase); OEOE_1411 (Dipeptidyl-peptidase IV, Serine peptidase, MEROPS family S15)
Mixed, incl. Polyketide synthase, enoylreductase domain, and Queuosine biosynthesis: OEOE_0574 (Xaa-Pro aminopeptidase, Metallo peptidase, MEROPS family M24B); OEOE_0575 (Phosphoglycerate dehydrogenase related enzyme); ruvA (Holliday junction DNA helicase subunit RuvA); ruvB (Holliday junction DNA helicase subunit RuvB); queA (S-adenosylmethionine--tRNA ribosyltransferase-isomerase); OEOE_0580 (Penicillin amidase, Cysteine peptidase, MEROPS family C59); OEOE_0582 (Hypothetical protein); OEOE_0583 (Hypothetical protein); OEOE_0584 (NADPH:quinone reductase-like Zn-dependent oxidoreductase); OEOE_0585 (Hypothetical protein); OEOE_0586 (Hypothetical protein); cshB (Superfamily II DNA and RNA helicase); OEOE_1286 (Phosphoesterase, DHH family protein); OEOE_1287 (Metal-dependent hydrolase of the beta-lactamase superfamily I); tgt (tRNA-guanine transglycosylase); OEOE_1290 (NADPH:quinone reductase-like Zn-dependent oxidoreductase); OEOE_1358 (NADPH:quinone reductase-like Zn-dependent oxidoreductase)
Mixed, incl. Queuosine biosynthesis, and Holliday junction helicase complex: OEOE_0574 (Xaa-Pro aminopeptidase, Metallo peptidase, MEROPS family M24B); OEOE_0575 (Phosphoglycerate dehydrogenase related enzyme); ruvA (Holliday junction DNA helicase subunit RuvA); ruvB (Holliday junction DNA helicase subunit RuvB); queA (S-adenosylmethionine--tRNA ribosyltransferase-isomerase); OEOE_0580 (Penicillin amidase, Cysteine peptidase, MEROPS family C59); OEOE_0582 (Hypothetical protein); OEOE_0583 (Hypothetical protein); OEOE_0584 (NADPH:quinone reductase-like Zn-dependent oxidoreductase); OEOE_0585 (Hypothetical protein); OEOE_0586 (Hypothetical protein); tgt (tRNA-guanine transglycosylase)
Queuosine biosynthesis, and Holliday junction helicase complex: OEOE_0574 (Xaa-Pro aminopeptidase, Metallo peptidase, MEROPS family M24B); OEOE_0575 (Phosphoglycerate dehydrogenase related enzyme); ruvA (Holliday junction DNA helicase subunit RuvA); ruvB (Holliday junction DNA helicase subunit RuvB); queA (S-adenosylmethionine--tRNA ribosyltransferase-isomerase); tgt (tRNA-guanine transglycosylase)
Mixed, incl. Zinc-binding dehydrogenase, and Bile acid metabolic process: OEOE_0580 (Penicillin amidase, Cysteine peptidase, MEROPS family C59); OEOE_0582 (Hypothetical protein); OEOE_0583 (Hypothetical protein); OEOE_0584 (NADPH:quinone reductase-like Zn-dependent oxidoreductase); OEOE_0585 (Hypothetical protein); OEOE_0586 (Hypothetical protein)
Polyketide synthase, enoylreductase domain, and RNA helicase activity: cshB (Superfamily II DNA and RNA helicase); OEOE_1286 (Phosphoesterase, DHH family protein); OEOE_1287 (Metal-dependent hydrolase of the beta-lactamase superfamily I); OEOE_1290 (NADPH:quinone reductase-like Zn-dependent oxidoreductase); OEOE_1358 (NADPH:quinone reductase-like Zn-dependent oxidoreductase)
Mixed, incl. Aminopeptidase, and Penicillin and cephalosporin biosynthesis: OEOE_0241 (Alpha/beta hydrolase superfamily enzyme); OEOE_0576 (Tricorn interacting aminopeptidase F1, Serine peptidase, MEROPS family); OEOE_1038 (Penicillin amidase, Cysteine peptidase, MEROPS family C59); OEOE_1058 (Lysyl aminopeptidase, Metallo peptidase, MEROPS family M01); OEOE_1063 (Dipeptidase); OEOE_1064 (Tricorn interacting aminopeptidase F1, Serine peptidase, MEROPS family); OEOE_1066 (D-alanyl-D-alanine carboxypeptidase); OEOE_1067 (Beta-lactamase class A); OEOE_1068 (L-alanine-DL-glutamate epimerase-like enzyme of enolase superfamily); OEOE_1070 (Exonuclease RecJ); rnz (RNAse Z); obg (Predicted GTPase); OEOE_1074 (Predicted membrane protein); OEOE_1075 (Hypothetical protein); OEOE_1411 (Dipeptidyl-peptidase IV, Serine peptidase, MEROPS family S15)
Mixed, incl. tRNA 3-end processing, and Enolase-like, N-terminal: OEOE_1063 (Dipeptidase); OEOE_1066 (D-alanyl-D-alanine carboxypeptidase); OEOE_1068 (L-alanine-DL-glutamate epimerase-like enzyme of enolase superfamily); OEOE_1070 (Exonuclease RecJ); rnz (RNAse Z); obg (Predicted GTPase)
Ribosomal subunit, and rRNA-binding: rplF (LSU ribosomal protein L6P); rplR (LSU ribosomal protein L18P); rpsE (SSU ribosomal protein S5P); rpmD (LSU ribosomal protein L30P); rplO (LSU ribosomal protein L15P)
Peptidase S33, and Serine protease: OEOE_0241 (Alpha/beta hydrolase superfamily enzyme); OEOE_0576 (Tricorn interacting aminopeptidase F1, Serine peptidase, MEROPS family); OEOE_1058 (Lysyl aminopeptidase, Metallo peptidase, MEROPS family M01); OEOE_1064 (Tricorn interacting aminopeptidase F1, Serine peptidase, MEROPS family); OEOE_1411 (Dipeptidyl-peptidase IV, Serine peptidase, MEROPS family S15)
Mixed, incl. tRNA threonylcarbamoyladenosine modification, and Lipoic acid metabolism: OEOE_0327 (Lipoate-protein ligase); OEOE_0739 (2'-5' RNA ligase); OEOE_0740 (Putative Mg2+ Transporter-C (MgtC) Family); OEOE_0974 (Predicted O-methyltransferase); rex (AT-rich DNA-binding protein); tsaD (O-sialoglycoprotein endopeptidase); OEOE_1400 (Acetyltransferase); OEOE_1401 (Metal-dependent protease-like protein, putative molecular chaperone); OEOE_1403 (Acyl-ACP thioesterase); rsmI (Predicted methyltransferase); OEOE_1406 (Hypothetical protein); tmk (Thymidylate kinase); OEOE_1408 (Hypothetical protein); recR (Recombinational DNA repair protein (RecF pathway)); OEOE_1412 (Cation transport ATPase); tadA (tRNA-adenosine deaminase); OEOE_1414 (16S rRNA m(2)G 1207 methyltransferase); OEOE_1555 (Lipoate-protein ligase); OEOE_1556 (Hypothetical protein); OEOE_1557 (Predicted esterase); OEOE_1560 (Short-chain dehydrogenase of various substrate specificities); OEOE_1664 (Predicted ATPase or kinase)
Mixed, incl. tRNA threonylcarbamoyladenosine modification, and Methyltransferase small domain: OEOE_0974 (Predicted O-methyltransferase); rex (AT-rich DNA-binding protein); tsaD (O-sialoglycoprotein endopeptidase); OEOE_1400 (Acetyltransferase); OEOE_1401 (Metal-dependent protease-like protein, putative molecular chaperone); rsmI (Predicted methyltransferase); OEOE_1406 (Hypothetical protein); tmk (Thymidylate kinase); OEOE_1408 (Hypothetical protein); recR (Recombinational DNA repair protein (RecF pathway)); tadA (tRNA-adenosine deaminase); OEOE_1414 (16S rRNA m(2)G 1207 methyltransferase); OEOE_1664 (Predicted ATPase or kinase)
Mixed, incl. tRNA threonylcarbamoyladenosine modification, and dTTP metabolic process: tsaD (O-sialoglycoprotein endopeptidase); OEOE_1400 (Acetyltransferase); OEOE_1401 (Metal-dependent protease-like protein, putative molecular chaperone); OEOE_1406 (Hypothetical protein); tmk (Thymidylate kinase); OEOE_1408 (Hypothetical protein); recR (Recombinational DNA repair protein (RecF pathway)); OEOE_1664 (Predicted ATPase or kinase)
Mixed, incl. Lipoic acid metabolism, and Esterase-like: OEOE_0327 (Lipoate-protein ligase); OEOE_1403 (Acyl-ACP thioesterase); OEOE_1555 (Lipoate-protein ligase); OEOE_1556 (Hypothetical protein); OEOE_1557 (Predicted esterase); OEOE_1560 (Short-chain dehydrogenase of various substrate specificities)
Mostly uncharacterized, incl. Thiamine metabolic process, and Domain of unknown function DUF2179: OEOE_0568 (Hypothetical protein); whiA (Hypothetical protein); OEOE_0571 (Hypothetical protein); OEOE_0572 (ATP-binding subunit of Clp protease and DnaK/DnaJ chaperones); OEOE_0780 (Hypothetical protein); OEOE_0783 (Xanthine/uracil/vitamin C permease); OEOE_0784 (Predicted phosphoesterase or phosphohydrolase); OEOE_0785 (5'-nucleotidase/2',3'-cyclic phosphodiesterase-like esterase); priA (Replication restart DNA helicase PriA); fmt (methionyl-tRNA formyltransferase); OEOE_0788 (Serine/threonine protein phosphatase); OEOE_0789 (Serine/threonine protein kinase with beta-lactam (PASTA) domains); OEOE_0791 (Thiamine diphosphokinase); OEOE_0793 (Transcriptional regulator, xre family); OEOE_0794 (Nucleotidyltransferase/DNA polymerase for DNA repair); OEOE_0795 (Hypothetical protein of possible phage origin); OEOE_0796 (Hypothetical protein); OEOE_0797 (Hypothetical protein); OEOE_1367 (Hypothetical protein); OEOE_1368 (Hydroxymethylpyrimidine/phosphomethylpyrimidine kinase); OEOE_1369 (Phosphatidylglycerophosphatase A-like protein)
